Organism: Rickettsia prowazekii Madrid E, genome GCF_000195735.1 (Alphaproteobacteria); 1 of 12 orthologous groups of one pathway present.

- ArgE, Acetylornithine deacetylase (COG0624; EC 3.5.1.16): RP_RS04495 (WP_004596737.1, 383 aa)
Not found in this genome: ArgA (COG1246), ArgJ (COG1364), ArgB (COG0548), ArgC (COG0002), ArgD (COG0160), ArgD (COG4992), CarA (COG0505), CarB (COG0458), ArgF (COG0078), ArgG (COG0137), ArgH (COG0165)

Pathway or system: Arginine biosynthesis.
